Isoprenoid biosynthesis in Pyrococcus furiosus DSM 3638

Genome GCF_000007305.1 (Euryarchaeota); 6 of 18 orthologous groups present.

- GldA, Glycerol dehydrogenase (COG0371; EC 1.1.1.6): PF_RS06930 (WP_014835398.1, 346 aa)
  glycerol + NAD(+) = dihydroxyacetone + NADH + H(+)
- PksG, 3-hydroxy-3-methylglutaryl CoA synthase (COG3425; EC 2.3.3.10): PF_RS04885 (WP_011012109.1, 350 aa)
  acetoacetyl-CoA + acetyl-CoA + H2O = (3S)-3-hydroxy-3-methylglutaryl-CoA + CoA + H(+)
- HMG1, Hydroxymethylglutaryl-CoA reductase (COG1257; EC 1.1.1.34): PF_RS09335 (WP_011012988.1, 408 aa)
  (R)-mevalonate + 2 NADP(+) + CoA = (3S)-3-hydroxy-3-methylglutaryl-CoA + 2 NADPH + 2 H(+)
- ERG12, Mevalonate kinase (COG1577; EC 2.7.1.36): PF_RS08250 (WP_011012784.1, 334 aa)
  (R)-mevalonate + ATP = (R)-5-phosphomevalonate + ADP + H(+)
- LldD, Isopentenyl-diphosphate delta-isomerase (COG1304; EC 5.3.3.2): PF_RS04305 (WP_011011987.1, 394 aa)
  isopentenyl diphosphate = dimethylallyl diphosphate
- IspA, Geranylgeranyl pyrophosphate synthase (COG0142; EC 2.5.1.10): PF_RS05525 (WP_011012241.1, 340 aa)
  isopentenyl diphosphate + (2E)-geranyl diphosphate = (2E,6E)-farnesyl diphosphate + diphosphate
Not found in this genome: GlpA (COG0578), GpsA (COG0240), DAK1 (COG2376), ERG8 (COG3890), MVD1 (COG3407), Idi (COG1443), Dxr (COG0743), IspD (COG1211), IspE (COG1947), IspF (COG0245), IspG (COG0821), IspH (COG0761)
